Organism: Solanum lycopersicum
Source: MapMan bin assignment (MapMan store resource 539)

Genes assigned to this bin (1):
- Solyc02g085590

MapMan bin: Protein homeostasis > protein storage > seed storage protein activities > 7S globulin family > vicilin seed storage protein
Identifier: 19.5.1.4.1
Parent bin: Protein homeostasis > protein storage > seed storage protein activities > 7S globulin family
